A KEGG organism pathway
Organism: Cynara cardunculus var. scolymus (artichoke) (Eukaryotes > Plants > Eudicots > Daisy family)
The steps and any description are KEGG's general ones. This genome's genes are matched to them by orthology.

## Reactions
Cadaverine => 5-Aminopentanal. Cadaverine + H2O + Oxygen <=> 5-Aminopentanal + Ammonia + Hydrogen peroxide (R06740, EC 1.4.3.21). Catalysed by primary-amine oxidase: LOC112501463 (112501463), LOC112529286 (112529286), LOC112529418 (112529418), LOC112510390 (112510390), LOC112514385 (112514385).
L-Phenylalanine <=> Phenylpyruvate. L-Phenylalanine + 2-Oxoglutarate <=> Phenylpyruvate + L-Glutamate (R00694, EC 2.6.1.1, 2.6.1.5, 2.6.1.9). Catalysed by aspartate aminotransferase, chloroplastic: 112521137; tyrosine aminotransferase: 112500435, 112500443, 112527364, 112524102, 112524103, 112525004, 112524531, 112524713, 112525719, 112516515; histidinol-phosphate aminotransferase: LOC112503800 (112503800), LOC112504905 (112504905); aspartate aminotransferase, cytoplasmic: 112502946, 112516562; aspartate aminotransferase, mitochondrial: 112522799; bifunctional aspartate aminotransferase and glutamate/aspartate-prephenate aminotransferase: 112515145.
N-Methylputrescine => 1-Methylpyrrolinium. N-Methylputrescine + Oxygen + H+ <=> 1-Methylpyrrolinium + Hydrogen peroxide + Ammonia (R04027, EC 1.4.3.21). Catalysed by primary-amine oxidase: LOC112501463, LOC112529286, LOC112529418, LOC112510390, LOC112514385.
Tropinone => Tropine. Tropine + NADP+ <=> Tropinone + NADPH + H+ (R02832, EC 1.1.1.206). Catalysed by tropinone reductase I: 112508537, 112508538, 112508765, 112508766, 112509911, 112509912, 112510444, 112510445, 112518026, 112527761, 112515065, 112515066.

## Other genes on the map
LOC112509926 (112509926): chalcone synthase [K00660; EC 2.3.1.74]
LOC112510064 (112510064): chalcone synthase 2 isoform X1 [K00660; EC 2.3.1.74]
LOC112518894 (112518894): 2-pyrone synthase-like [K00660; EC 2.3.1.74]
LOC112518895 (112518895): 2-pyrone synthase-like [K00660; EC 2.3.1.74]
LOC112512134 (112512134): chalcone synthase 3 [K00660; EC 2.3.1.74]
LOC112517352 (112517352): chalcone synthase-like [K00660; EC 2.3.1.74]

This pathway is Tropane, piperidine and pyridine alkaloid biosynthesis - Cynara cardunculus var. scolymus (artichoke).
KEGG pathway ccav00960
Class: Metabolism > Biosynthesis of other secondary metabolites
